Organism: Corynebacterium heidelbergense. Proteins placed by automatic annotation (unreviewed entries).

Member: UDP-glucose--hexose-1-phosphate uridylyltransferase (EC 2.7.7.12). Genes: galT (DLJ54_08340, A0A364V480)
  alpha-D-galactose 1-phosphate + UDP-alpha-D-glucose = alpha-D-glucose 1-phosphate + UDP-alpha-D-galactose [RHEA:13989]
Member: UDP-glucose 4-epimerase (EC 5.1.3.2). Genes: galE (DLJ54_04855, A0A364V623)
  UDP-alpha-D-glucose = UDP-alpha-D-galactose [RHEA:22168]

Pathway: galactose metabolism (carbohydrate metabolism) in Corynebacterium heidelbergense.
